EMBL GEMs Methyloversatilis discipulorum FAM1: Nucleotide Salvage Pathway
Organism: Methyloversatilis discipulorum FAM1
97 reactions and 63 genes.
The model file names no subsystems; reactions are grouped by the subsystem or pathway that their identifiers have in BiGG, VMH, KEGG or MetaCyc, so a group may be only a fragment of its pathway.

1. Adenylate kinase (ADK1), EC 2.7.4.3
   AMP + ATP <-> 2 ADP  (cytosol)
   Genes: adk

2. Adentylate kinase (GTP) (ADK3), EC 2.7.4.4
   AMP + GTP <-> ADP + GDP  (cytosol)
   Genes: adk

3. Adenylate cyclase (ADNCYC), EC 4.6.1.1
   ATP -> CAMP + Diphosphate  (cytosol)
   Genes: METFAM1_RS0113465 or METFAM1_RS0116865 or METFAM1_RS0109820 or METFAM1_RS0110065 or METFAM1_RS0104355

4. 3',5'-cyclic-nucleotide phosphodiesterase (PDE1), EC 3.1.4.53
   CAMP + H2O -> AMP + H+  (cytosol)
   Genes: METFAM1_RS0113355 or METFAM1_RS0109815 or WP_036271926.1

5. ADPribose diphosphatase (ADPRDP), EC 3.6.1.13
   ADPribose + H2O -> AMP + 2 H+ + Alpha-D-Ribose 5-phosphate  (cytosol)
   Genes: METFAM1_RS0119530 or METFAM1_RS0100695

6. Adenine phosphoribosyltransferase (ADPT), EC 2.4.2.8
   Adenine + 5-Phospho-alpha-D-ribose 1-diphosphate -> AMP + Diphosphate  (cytosol)
   Genes: METFAM1_RS0104805

7. Ap4A synthetase (AP4AS), EC 2.7.7
   2 ATP + H+ -> P1,P4-Bis(5'-adenosyl) tetraphosphate + Diphosphate  (cytosol)
   Genes: lysS

8. Ap4A hydrolase (AP4AH), EC 3.6.1.41
   P1,P4-Bis(5'-adenosyl) tetraphosphate + H2O -> 2 ADP + 2 H+  (cytosol)
   Genes: METFAM1_RS0112755

9. ATP amine hydrolysis (spontaneous) (ATPHs), EC 3.5.4.18
   ATP + H+ + H2O -> ITP + Ammonium  (cytosol)
   Genes: none (spontaneous)

10. Adentylate kinase (ITP) (ADK4)
   AMP + ITP <-> ADP + IDP  (cytosol)
   Genes: adk

11. Nucleoside-triphosphatase (ITP) (NTP10), EC 3.6.1.5
   H2O + ITP -> H+ + IDP + Phosphate  (cytosol)
   Genes: rsgA

12. Nucleoside triphosphate pyrophosphorylase (itp) (NTPP9), EC 3.6.1.8
   H2O + ITP -> H+ + IMP + Diphosphate  (cytosol)
   Genes: rdgB

13. 5'-nucleotidase (IMP) (NTD11), EC 3.1.3.5
   H2O + IMP -> Inosine + Phosphate  (cytosol)
   Genes: surE

14. Purine-nucleoside phosphorylase (Inosine) (PUNP5), EC 2.4.2.15
   Inosine + Phosphate <-> Hypoxanthine + Alpha-D-Ribose 1-phosphate  (cytosol)

15. Hypoxanthine dehydrogenase (HXAND), EC 1.17.1.4
   H2O + Hypoxanthine + NAD+ -> H+ + NADH + Xanthine  (cytosol)
   Genes: METFAM1_RS0115825 or METFAM1_RS0115830

16. Xanthine dehydrogenase (XAND), EC 1.17.1.4
   H2O + NAD+ + Xanthine -> H+ + NADH + Urate  (cytosol)
   Genes: METFAM1_RS0115825 or METFAM1_RS0115830

17. Hypoxanthine phosphoribosyltransferase (Hypoxanthine) (HXPRT), EC 2.4.2.8
   Hypoxanthine + 5-Phospho-alpha-D-ribose 1-diphosphate -> IMP + Diphosphate  (cytosol)
   Genes: METFAM1_RS0103615

18. Purine-nucleoside phosphorylase (Deoxyinosine) (PUNP6), EC 2.4.2.4
   Deoxyinosine + Phosphate <-> 2-Deoxy-D-ribose 1-phosphate + Hypoxanthine  (cytosol)

19. Purine-nucleoside phosphorylase (Deoxyguanosine) (PUNP4), EC 2.4.2.4
   Deoxyguanosine + Phosphate <-> 2-Deoxy-D-ribose 1-phosphate + Guanine  (cytosol)

20. Guanine phosphoribosyltransferase (GUAPRT), EC 2.4.2.8
   Guanine + 5-Phospho-alpha-D-ribose 1-diphosphate -> GMP + Diphosphate  (cytosol)
   Genes: METFAM1_RS0103615 or METFAM1_RS0104805

21. Guanylate kinase (GMP:ATP) (GK1), EC 2.7.4.8
   ATP + GMP <-> ADP + GDP  (cytosol)
   Genes: gmk

22. 5'-nucleotidase (GMP) (NTD9), EC 3.1.3.5
   GMP + H2O -> Guanosine + Phosphate  (cytosol)
   Genes: surE

23. Guanosine kinase (GSNK), EC 2.7.1.73
   ATP + Guanosine -> ADP + GMP + H+  (cytosol)

24. Cytosine deaminase (CSND), EC 3.5.4.1
   Cytosine + H+ + H2O -> Ammonium + Uracil  (cytosol)
   Genes: WP_029644299.1

25. Pyrimidine oxygenase (PYROX)
   H+ + NADH + O2 + Uracil -> NAD+ + Ureidoacrylate peracid  (cytosol)

26. Peroxyureidoacrylate hydrolase (URACPAH), EC 3.5.1.110
   H2O + Ureidoacrylate peracid -> Carbamate + H+ + Peroxyaminoacrylate  (cytosol)
   Genes: METFAM1_RS0109510

27. Carbamate deaminase (CBMD), EC 4.2.1.104
   Carbamate + 2 H+ -> CO2 + Ammonium  (cytosol)
   Genes: none (spontaneous)

28. Peroxyaminoacrylate reductase (POAACR)
   NADH + Peroxyaminoacrylate -> 3-Aminoacrylate + H2O + NAD+  (cytosol)
   Genes: METFAM1_RS0116595

29. 3-aminoacrylate hydrolase (3AMACHYD), EC 3.5.1.-
   3-Aminoacrylate + H+ + H2O -> Malonate semialdehyde + Ammonium  (cytosol)
   Genes: WP_019917361.1

30. Uracil phosphoribosyltransferase (UPPRT), EC 2.4.2.9
   5-Phospho-alpha-D-ribose 1-diphosphate + Uracil -> Diphosphate + UMP  (cytosol)
   Genes: pyrR

31. 5'-nucleotidase (UMP) (NTD2), EC 3.1.3.5
   H2O + UMP -> Phosphate + Uridine  (cytosol)
   Genes: surE

32. Uridine kinase (GTP:Uridine) (URIK2), EC 2.7.1.48
   GTP + Uridine -> GDP + H+ + UMP  (cytosol)

33. UMP kinase (UMPK), EC 2.7.4.4
   ATP + UMP <-> ADP + UDP  (cytosol)
   Genes: pyrH or cmk

34. Cytidylate kinase (CMP) (CYTK1), EC 2.7.4.25
   ATP + CMP <-> ADP + CDP  (cytosol)
   Genes: cmk

35. Nucleoside-diphosphate kinase (ATP:CDP) (NDPK3), EC 2.7.4.6
   ATP + CDP <-> ADP + CTP  (cytosol)
   Genes: ndk or adk

36. Nucleoside-triphosphatase (CTP) (NTP5), EC 3.6.1.5
   CTP + H2O -> CDP + H+ + Phosphate  (cytosol)
   Genes: rsgA

37. Ribonucleoside-diphosphate reductase (CDP) (RNDR3), EC 1.17.4.1
   CDP + Reduced thioredoxin -> DCDP + H2O + Oxidized thioredoxin  (cytosol)
   Genes: trxA or trxA or METFAM1_RS0104975 or (METFAM1_RS0108605 and METFAM1_RS0108610)

38. Cytidylate kinase (dCMP) (CYTK2), EC 2.7.4.25
   ATP + DCMP <-> ADP + DCDP  (cytosol)
   Genes: cmk

39. Nucleoside-diphosphate kinase (ATP:dCDP) (NDPK7), EC 2.7.4.6
   ATP + DCDP <-> ADP + DCTP  (cytosol)
   Genes: ndk or adk

40. DCTP deaminase (DCTPD), EC 3.5.4.13
   DCTP + H+ + H2O -> DUTP + Ammonium  (cytosol)
   Genes: dcd

41. DUTP diphosphatase (DUTPDP), EC 3.6.1.23
   DUTP + H2O -> DUMP + H+ + Diphosphate  (cytosol)
   Genes: dut

42. 5'-nucleotidase (dUMP) (NTD1), EC 3.1.3.89
   DUMP + H2O -> Deoxyuridine + Phosphate  (cytosol)
   Genes: surE

43. Deoxyuridine kinase (ATP:Deoxyuridine) (DURIK1), EC 2.7.1.21
   ATP + Deoxyuridine -> ADP + DUMP + H+  (cytosol)

44. Thymidylate synthase (TMDS), EC 2.1.1.45
   DUMP + 5,10-Methylenetetrahydrofolate -> 7,8-Dihydrofolate + DTMP  (cytosol)
   Genes: METFAM1_RS0113685 or METFAM1_RS0100220

45. DTMP kinase (DTMPK), EC 2.7.4.9
   ATP + DTMP <-> ADP + DTDP  (cytosol)
   Genes: tmk

46. Nucleoside-diphosphate kinase (ATP:dTDP) (NDPK4), EC 2.7.4.6
   ATP + DTDP <-> ADP + DTTP  (cytosol)
   Genes: ndk or adk

47. 5'-nucleotidase (dTMP) (NTD5), EC 3.1.3.89
   DTMP + H2O -> Phosphate + Thymidine  (cytosol)
   Genes: surE

48. Thymidine kinase (ATP:thymidine) (TMDK1), EC 2.7.1.21
   ATP + Thymidine -> ADP + DTMP + H+  (cytosol)

49. Uridylate kinase (dUMP) (URIDK2r), EC 2.7.4.9
   ATP + DUMP <-> ADP + DUDP  (cytosol)
   Genes: pyrH

50. Nucleoside-diphosphate kinase (ATP:dUDP) (NDPK6), EC 2.7.4.6
   ATP + DUDP <-> ADP + DUTP  (cytosol)
   Genes: ndk or adk

51. Ribonucleoside triphosphate reductase  CTP (RNTR3), EC 1.17.4.2
   CTP + Reduced thioredoxin -> DCTP + H2O + Oxidized thioredoxin  (cytosol)
   Genes: METFAM1_RS0111770

52. Diguanylate cyclase (DGUNC)
   2 GTP -> 2 Diphosphate + Cyclic diguanosine monophosphate  (cytosol)
   Genes: METFAM1_RS0111425 or METFAM1_RS0113375 or METFAM1_RS0114585 or METFAM1_RS0116640 or WP_019916903.1 or WP_019917148.1 or WP_019917166.1 or METFAM1_RS0100790 or METFAM1_RS0101305 or METFAM1_RS0106125 or METFAM1_RS0108290 or METFAM1_RS0109035 or METFAM1_RS0109095 or METFAM1_RS0109100 or METFAM1_RS0100410 or METFAM1_RS0100855

53. GTP diphosphohydrolase (GTPH1), EC 3.6.1.5
   GTP + 2 H2O -> GMP + 2 H+ + 2 Phosphate  (cytosol)
   Genes: METFAM1_RS0104565

54. GTP amine hydrolysis (spontaneous) (GTPHs)
   GTP + H+ + H2O -> Ammonium + XTP  (cytosol)
   Genes: none (spontaneous)

55. Nucleoside triphosphate pyrophosphorylase (xtp) (NTPP11), EC 3.6.1.66
   H2O + XTP -> H+ + Diphosphate + Xanthosine 5'-phosphate  (cytosol)
   Genes: rdgB

56. 5'-nucleotidase (XMP) (NTD10), EC 3.1.3.5
   H2O + Xanthosine 5'-phosphate -> Phosphate + Xanthosine  (cytosol)
   Genes: surE

57. Guanylate cyclase (GUACYC), EC 4.6.1.2
   GTP -> 3',5'-Cyclic GMP + Diphosphate  (cytosol)
   Genes: METFAM1_RS0113465 or METFAM1_RS0109820

58. 3',5'-cyclic-nucleotide phosphodiesterase (PDE4), EC 3.1.4.35
   3',5'-Cyclic GMP + H2O -> GMP + H+  (cytosol)
   Genes: METFAM1_RS0113355 or WP_036271926.1

59. Linear diguanylate phosphodiesterase (LDGUNPD)
   H2O + 5-Phosphoguanylyl(3->5)guanosine -> 2 GMP + H+  (cytosol)

60. Nucleoside-diphosphate kinase (ATP:GDP) (NDPK1), EC 2.7.4.6
   ATP + GDP <-> ADP + GTP  (cytosol)
   Genes: ndk or adk

61. Nucleoside-diphosphate kinase (ATP:UDP) (NDPK2), EC 2.7.4.6
   ATP + UDP <-> ADP + UTP  (cytosol)
   Genes: ndk or adk

62. Ribonucleoside triphosphate reductase  UTP (RNTR4), EC 1.17.4.2
   Reduced thioredoxin + UTP -> DUTP + H2O + Oxidized thioredoxin  (cytosol)
   Genes: METFAM1_RS0111770

63. Nicotinate-nucleotide adenylyltransferase (NNATr), EC 2.7.7.18
   ATP + H+ + Nicotinate D-ribonucleotide <-> Deamino-NAD+ + Diphosphate  (cytosol)
   Genes: nadD

64. 5'-nucleotidase (XMP) (NTD10pp), EC 3.1.3.5
   H2O + Xanthosine 5'-phosphate -> Phosphate + Xanthosine  (periplasm)
   Genes: METFAM1_RS0109310

65. 5'-nucleotidase (IMP) (NTD11pp), EC 3.1.3.5
   H2O + IMP -> Inosine + Phosphate  (periplasm)
   Genes: METFAM1_RS0109310

66. 5'-nucleotidase (UMP) (NTD2pp), EC 3.1.3.5
   H2O + UMP -> Phosphate + Uridine  (periplasm)
   Genes: METFAM1_RS0109310

67. 5'-nucleotidase (dCMP) (NTD3), EC 3.1.3.89
   DCMP + H2O -> Deoxycytidine + Phosphate  (cytosol)
   Genes: surE

68. 5'-nucleotidase (dCMP) (NTD3pp), EC 3.1.3.89
   DCMP + H2O -> Deoxycytidine + Phosphate  (periplasm)
   Genes: METFAM1_RS0109310

69. 5'-nucleotidase (CMP) (NTD4), EC 3.1.3.91
   CMP + H2O -> Cytidine + Phosphate  (cytosol)
   Genes: surE

70. 5'-nucleotidase (CMP) (NTD4pp), EC 3.1.3.91
   CMP + H2O -> Cytidine + Phosphate  (periplasm)
   Genes: METFAM1_RS0109310

71. 5'-nucleotidase (dTMP) (NTD5pp), EC 3.1.3.89
   DTMP + H2O -> Phosphate + Thymidine  (periplasm)
   Genes: METFAM1_RS0109310

72. 5'-nucleotidase (dAMP) (NTD6pp), EC 3.1.3.89
   DAMP + H2O -> Deoxyadenosine + Phosphate  (periplasm)
   Genes: METFAM1_RS0109310

73. 5'-nucleotidase (AMP) (NTD7), EC 3.1.3.5
   AMP + H2O -> Adenosine + Phosphate  (cytosol)
   Genes: surE

74. Adenosine kinase (ADNK1), EC 2.7.1.74
   Adenosine + ATP -> ADP + AMP + H+  (cytosol)
   Genes: METFAM1_RS0112535 or adk

75. 5'-nucleotidase (AMP) (NTD7pp), EC 3.1.3.5
   AMP + H2O -> Adenosine + Phosphate  (periplasm)
   Genes: METFAM1_RS0109310

76. 5'-nucleotidase (dGMP) (NTD8pp), EC 3.1.3.89
   DGMP + H2O -> Deoxyguanosine + Phosphate  (periplasm)
   Genes: METFAM1_RS0109310

77. 5'-nucleotidase (GMP) (NTD9pp), EC 3.1.3.5
   GMP + H2O -> Guanosine + Phosphate  (periplasm)
   Genes: METFAM1_RS0109310

78. Nucleoside-triphosphatase (GTP) (NTP3), EC 3.6.5.6
   GTP + H2O -> GDP + H+ + Phosphate  (cytosol)
   Genes: rsgA

79. Nucleoside triphosphate pyrophosphorylase (gtp) (NTPP2), EC 3.6.1.8
   GTP + H2O -> GMP + H+ + Diphosphate  (cytosol)
   Genes: METFAM1_RS0116655

80. Ribonucleoside-diphosphate reductase (ADP) (RNDR1), EC 1.17.4.1
   ADP + Reduced thioredoxin -> DADP + H2O + Oxidized thioredoxin  (cytosol)
   Genes: trxA or trxA or METFAM1_RS0104975 or (METFAM1_RS0108605 and METFAM1_RS0108610)

81. Deoxyadenylate kinase (DADK), EC 2.7.4.3
   ATP + DAMP <-> ADP + DADP  (cytosol)
   Genes: METFAM1_RS0112145 or adk

82. Nucleoside-diphosphate kinase (ATP:dADP) (NDPK8), EC 2.7.4.6
   ATP + DADP <-> ADP + DATP  (cytosol)
   Genes: ndk or adk

83. DATP amine hydrolysis (spontaneous) (DATPHs)
   DATP + H+ + H2O -> DITP + Ammonium  (cytosol)
   Genes: none (spontaneous)

84. Nucleoside triphosphate pyrophosphorylase (ditp) (NTPP10), EC 3.6.1.66
   DITP + H2O -> DIMP + H+ + Diphosphate  (cytosol)
   Genes: rdgB

85. 5'-nucleotidase (dIMP) (NTD12)
   DIMP + H2O -> Deoxyinosine + Phosphate  (cytosol)
   Genes: surE

86. Nucleoside triphosphate pyrophosphorylase (datp) (NTPP5), EC 3.6.1.19
   DATP + H2O -> DAMP + H+ + Diphosphate  (cytosol)
   Genes: nudB

87. 5'-nucleotidase (dAMP) (NTD6), EC 3.1.3.89
   DAMP + H2O -> Deoxyadenosine + Phosphate  (cytosol)
   Genes: surE

88. Ribonucleoside-diphosphate reductase (GDP) (RNDR2), EC 1.17.4.1
   GDP + Reduced thioredoxin -> DGDP + H2O + Oxidized thioredoxin  (cytosol)
   Genes: trxA or trxA or METFAM1_RS0104975 or (METFAM1_RS0108605 and METFAM1_RS0108610)

89. Deoxyguanylate kinase (dGMP:ATP) (DGK1), EC 2.7.4.8
   ATP + DGMP <-> ADP + DGDP  (cytosol)
   Genes: gmk

90. Nucleoside-diphosphate kinase (ATP:dGDP) (NDPK5), EC 2.7.4.6
   ATP + DGDP <-> ADP + DGTP  (cytosol)
   Genes: ndk or adk

91. Nucleoside triphosphate pyrophosphorylase (dgtp) (NTPP1), EC 3.6.1.19
   DGTP + H2O -> DGMP + H+ + Diphosphate  (cytosol)
   Genes: METFAM1_RS0116655

92. 5'-nucleotidase (dGMP) (NTD8), EC 3.1.3.89
   DGMP + H2O -> Deoxyguanosine + Phosphate  (cytosol)
   Genes: surE

93. Nucleoside triphosphate tripolyhydrolase (NTPTP1), EC 3.1.5.1
   DGTP + H2O -> Deoxyguanosine + Inorganic triphosphate  (cytosol)
   Genes: METFAM1_RS0116360

94. Ribonucleoside-diphosphate reductase (UDP) (RNDR4), EC 1.17.4.1
   Reduced thioredoxin + UDP -> DUDP + H2O + Oxidized thioredoxin  (cytosol)
   Genes: trxA or trxA or METFAM1_RS0104975 or (METFAM1_RS0108605 and METFAM1_RS0108610)

95. Ribonucleoside triphosphate reductase  ATP (RNTR1), EC 1.17.4.2
   ATP + Reduced thioredoxin -> DATP + H2O + Oxidized thioredoxin  (cytosol)
   Genes: METFAM1_RS0111770

96. Ribonucleoside-triphosphate reductase (ATP) (flavodoxin) (RNTR1c)
   ATP + Flavodoxin (reduced) - obsolete -> DATP + H2O + Flavodoxin (oxidized) - obsolete  (cytosol)

97. Ribonucleoside triphosphate reductase  GTP (RNTR2), EC 1.17.4.2
   GTP + Reduced thioredoxin -> DGTP + H2O + Oxidized thioredoxin  (cytosol)
   Genes: METFAM1_RS0111770